Protein homeostasis > ubiquitin-proteasome system > ubiquitin-fold protein conjugation > ubiquitin conjugation (ubiquitylation) > ubiquitin-ligase E3 activities > RING-domain E3 ligase activities > RING-H2-class ligase activities > BTL-subclass ligase
Manihot esculenta, MapMan bin assignment (MapMan store resource 540)

Identifier: 19.2.2.1.4.3.3.2
Parent bin: Protein homeostasis > ubiquitin-proteasome system > ubiquitin-fold protein conjugation > ubiquitin conjugation (ubiquitylation) > ubiquitin-ligase E3 activities > RING-domain E3 ligase activities > RING-H2-class ligase activities

Genes assigned to this bin (12):
LOC110602428, LOC110609586, LOC110612022, LOC110613526, LOC110616006, LOC110619495, LOC110620418, LOC110620448, LOC110621030, LOC110623657, LOC110623748, LOC110625042
